stachyose biosynthesis

Organism: Zea mays Ms71
Source: MaizeGDB_E2P2_Ms71 E2P2 pathway table (computationally predicted pathway/genome database)

Identifier: PWY-5337
Synonyms: raffinose biosynthesis
Pathway class: Oligosaccharide Biosynthesis
Evidence in the reference record: experimental
References: PMID 10334866, 11115877, 11846875, 15474032

Summary (from the reference record of this pathway):
General Information: Stachyose and raffinose are two members of the so-called 'raffinose series' of sucrosyl oligosaccharides (also known as raffinose family oligosaccharides, RFOs). Sucrosyl oligosaccharides represent a large portion of primary oligosaccharides in plants (defined as oligosaccharides synthesized by the action of a glycosyl transferase that mediates the transfer of a glycopyranosyl residue to either the glucopyranosyl or fructofuranosyl moiety of sucrose. They are differentiated from secondary oligosaccharides which are generated by the hydrolysis of higher oligosaccharides, polysaccharides or heterosides. For review, see ). Members of the raffinose series occur at least in traces in each plant family; it is one of the most widespread sucrosyl oligosaccharide series in flowering plants and might even be ubiquitous (see for review). This series comprises raffinose, stachyose, verbascose,ajugose (see also ajugose biosynthesis I (galactinol-dependent)) as well as several other compounds with a higher degree of polymerization (DP; the highest is a nonasaccharide; none of these higher-DP oligosaccharides in the series have not yet been named). The sugars of this series consist of α1,6-linked chains of D-galactose attached to the 6-glucosyl position of sucrose. They are synthesized in leaves, roots and tubers. Raffinose is usually found in all parts of the plants including seeds, unless another sucrosyl oligosaccharide series prevails. Stachyose is often the main oligosaccharide in storage organs although variations occur between species. Functionally, these soluble carbohydrates are used for carbon transport and storage by the plant, although they have also been reported as possibly acting as protective agents during maturation of drying seeds and during cold stress [PMID 12223781, 11115899]. Sugars of this series have long been considered as undesirable non-digestible factors that promote flatulence. Recently, however, it has been suggested that they might have beneficial effects on the gut microflora. Moreover, they have been suggested for non-food applications (organ preservation) [PMID 11308150]. Enzymes of the pathway: The first step of the biosynthesis starts with the formation of the unusual galactosyl donor galactinol. The enzyme allowing the formation of this compound is galactinol synthase, which catalyzes the transfer of a galactosyl residue from UDP-galactose onto myo-inositol [UDP-galactose:myo-inositol (1-α-D) galactosyltransferase]. Several enzymes with this activity have been characterized and purified. The only known function of galactinol is in the biosynthesis of RFOs; it has therefore been postulated that galactinol synthase might be the committed and regulatory step for the synthesis of these compounds. The following step consists in the transfer of galactosyl units from galactinol to sucrose to form raffinose, the first RFO of the series. The enzyme catalyzing this reaction is known as raffinose synthase (galactinol:sucrose 6-galactosyltransferase). Stachyose is formed by the additional incorporation of a galactosyl unit to raffinose by a stachyose synthase (galactinol:raffinose 6-galactosyltransferase).

Reaction steps:
1. UDP-α-D-galactose + myo-inositol => H+ + galactinol + UDP (EC 2.4.1.123; 2.4.1.123-RXN)
   enzyme: inositol 3-alpha-galactosyltransferase, encoded by Zm00035ab015670, Zm00035ab344280, Zm00035ab410340
2. galactinol + sucrose => myo-inositol + raffinose (EC 2.4.1.82; 2.4.1.82-RXN)
   enzyme: galactinol--sucrose galactosyltransferase, encoded by Zm00035ab063120, Zm00035ab081730, Zm00035ab126440, Zm00035ab292550, Zm00035ab314580
3. galactinol + raffinose => myo-inositol + stachyose (EC 2.4.1.67; 2.4.1.67-RXN)
   no enzyme is linked to this step in the database

Genes (8): Zm00035ab015670, Zm00035ab344280, Zm00035ab410340, Zm00035ab063120, Zm00035ab081730, Zm00035ab126440, Zm00035ab292550, Zm00035ab314580
